Organism: Frigoribacterium NBH87, genome GCF_014217665.1 (Actinomycetota); 6 of 9 orthologous groups of one pathway present.

- SecA, Preprotein translocase subunit SecA (COG0653): F1C15_RS14350 (WP_185231986.1, 943 aa)
- SecE, Preprotein translocase subunit SecE (COG0690): F1C15_RS13480 (WP_056053021.1, 93 aa)
- SecY, Preprotein translocase subunit SecY (COG0201): F1C15_RS07385 (WP_056057350.1, 440 aa)
- Srp, Signal recognition particle GTPase Srp/Ffh (COG0541): F1C15_RS14655 (WP_056053572.1, 522 aa)
- FtsY, Signal recognition particle GTPase FtsY (COG0552): F1C15_RS14650 (WP_056053569.1, 289 aa)
- YidC, Membrane protein insertase Oxa1/YidC/SpoIIIJ (COG0706): F1C15_RS04485 (WP_056056493.1, 260 aa), F1C15_RS09080 (WP_056058135.1, 320 aa)
Not found in this genome: SecB (COG1952), SecG (COG1314), Oxa1 (COG1422)

Pathway or system: Sec pathway.
